MapMan bin: RNA biosynthesis > RNA polymerase I-dependent transcription
Species: Saccharum spontaneum
Database: MapMan bin assignment (PLAZA 5.0)
Identifier: 15.2
Parent bin: RNA biosynthesis
Child terms with annotated genes: RNA biosynthesis > RNA polymerase I-dependent transcription > basal transcription factor (TFIa/RRN3) (2); RNA biosynthesis > RNA polymerase I-dependent transcription > transcription initiation factor (BRP1) (3); RNA biosynthesis > RNA polymerase I-dependent transcription > transcription initiation factor (CCG/MEE12) (5); RNA biosynthesis > RNA polymerase I-dependent transcription > CCG-interacting transcriptional regulator (CBP) (2); RNA biosynthesis > RNA polymerase I-dependent transcription > TFIf basal transcription factor heterodimer (7); RNA biosynthesis > RNA polymerase I-dependent transcription > transcription termination factor (TTF1) (4)

RNA biosynthesis > RNA polymerase I-dependent transcription > basal transcription factor (TFIa/RRN3) (2):
- Sspon.08G0025170-1C
- Sspon.08G0025170-2D

RNA biosynthesis > RNA polymerase I-dependent transcription > transcription initiation factor (BRP1) (3):
- Sspon.01G0005280-1A
- Sspon.01G0005280-2B
- Sspon.01G0057610-1D

RNA biosynthesis > RNA polymerase I-dependent transcription > transcription initiation factor (CCG/MEE12) (5):
Sspon.03G0015210-1A, Sspon.03G0015210-2B, Sspon.03G0015210-3C, Sspon.03G0022460-1A, Sspon.03G0022460-2B

RNA biosynthesis > RNA polymerase I-dependent transcription > CCG-interacting transcriptional regulator (CBP) (2):
Sspon.01G0028840-1A Sspon.01G0028840-2C

RNA biosynthesis > RNA polymerase I-dependent transcription > TFIf basal transcription factor heterodimer (7):
- Sspon.03G0017260-2B
- Sspon.06G0017180-2C
- Sspon.06G0017180-3D
- Sspon.06G0017180-1A
- Sspon.03G0017260-3D
- Sspon.03G0017260-1A
- Sspon.03G0017260-2P

RNA biosynthesis > RNA polymerase I-dependent transcription > transcription termination factor (TTF1) (4):
Sspon.06G0010590-1A Sspon.06G0010590-2B Sspon.06G0010590-3C Sspon.06G0010590-4D
